A KEGG organism pathway
Organism: Enterobacteriaceae bacterium S05 (Prokaryotes > Bacteria > Enterobacteria > unclassified Enterobacteriaceae)
Genes are placed on KEGG's reference pathway by orthology. The organism may not use every step.

[Reaction sequence 1]
(1) Acetyl-CoA + Oxaloacetate <=> Citrate. Citrate + CoA <=> Acetyl-CoA + H2O + Oxaloacetate (R00351, EC 2.3.3.1). Catalysed by citrate synthase: gltA (CUC76_07720), gltA (CUC76_09010).
(2) Citrate <=> Isocitrate. Citrate <=> cis-Aconitate + H2O (R01325, EC 4.2.1.3). Catalysed by aconitate hydratase: acnA (CUC76_04325); aconitate hydratase 2 / 2-methylisocitrate dehydratase: acnB (CUC76_11010). Then: Isocitrate <=> cis-Aconitate + H2O (R01900, EC 4.2.1.3). Catalysed by aconitate hydratase: acnA; aconitate hydratase 2 / 2-methylisocitrate dehydratase: acnB. Alternatively: Citrate <=> Isocitrate (R01324, EC 4.2.1.3). Catalysed by aconitate hydratase: acnA; aconitate hydratase 2 / 2-methylisocitrate dehydratase: acnB.
(3) Isocitrate => 2-Oxoglutarate. Isocitrate + NADP+ <=> Oxalosuccinate + NADPH + H+ (R01899, EC 1.1.1.42). Catalysed by isocitrate dehydrogenase: CUC76_05535. Then: Oxalosuccinate <=> 2-Oxoglutarate + CO2 (R00268, EC 1.1.1.42). Catalysed by isocitrate dehydrogenase: CUC76_05535. Alternatively: Isocitrate + NADP+ <=> 2-Oxoglutarate + CO2 + NADPH + H+ (R00267, EC 1.1.1.42). Catalysed by isocitrate dehydrogenase: CUC76_05535.
(4) 2-Oxoglutarate + Enzyme N6-(lipoyl)lysine => [Dihydrolipoyllysine-residue succinyltransferase] S-succinyldihydrolipoyllysine. 2-Oxoglutarate + Thiamin diphosphate <=> 3-Carboxy-1-hydroxypropyl-ThPP + CO2 (R00621, EC 1.2.4.2). Catalysed by 2-oxoglutarate dehydrogenase E1 component: CUC76_07685. Then: 3-Carboxy-1-hydroxypropyl-ThPP + Enzyme N6-(lipoyl)lysine <=> [Dihydrolipoyllysine-residue succinyltransferase] S-succinyldihydrolipoyllysine + Thiamin diphosphate (R03316, EC 1.2.4.2). Catalysed by 2-oxoglutarate dehydrogenase E1 component: CUC76_07685. Alternatively: 2-Oxoglutarate + Enzyme N6-(lipoyl)lysine <=> [Dihydrolipoyllysine-residue succinyltransferase] S-succinyldihydrolipoyllysine + CO2 (R01700, EC 1.2.4.2). Catalysed by 2-oxoglutarate dehydrogenase E1 component: CUC76_07685.
(5) [Dihydrolipoyllysine-residue succinyltransferase] S-succinyldihydrolipoyllysine <=> Succinyl-CoA + Enzyme N6-(dihydrolipoyl)lysine. Succinyl-CoA + Enzyme N6-(dihydrolipoyl)lysine <=> CoA + [Dihydrolipoyllysine-residue succinyltransferase] S-succinyldihydrolipoyllysine (R02570, EC 2.3.1.61). Catalysed by 2-oxoglutarate dehydrogenase E2 component (dihydrolipoamide succinyltransferase): CUC76_07680.
(6) Enzyme N6-(dihydrolipoyl)lysine <=> Enzyme N6-(lipoyl)lysine. Enzyme N6-(dihydrolipoyl)lysine + NAD+ <=> Enzyme N6-(lipoyl)lysine + NADH + H+ (R07618, EC 1.8.1.4). Catalysed by dihydrolipoyl dehydrogenase: lpdA (CUC76_10275), lpdA (CUC76_11035).
(7) Succinyl-CoA <=> Succinate. ATP + Succinate + CoA <=> ADP + Orthophosphate + Succinyl-CoA (R00405, EC 6.2.1.5). Catalysed by succinyl-CoA synthetase alpha subunit: CUC76_07670; succinyl-CoA synthetase beta subunit: CUC76_07675.
(8) Succinate <=> Fumarate. Quinone + Succinate <=> Hydroquinone + Fumarate (R02164, EC 1.3.5.1). Catalysed by succinate dehydrogenase flavoprotein subunit: CUC76_07695; succinate dehydrogenase iron-sulfur subunit: sdhB (CUC76_07690); succinate dehydrogenase cytochrome b subunit: sdhC (CUC76_07705); succinate dehydrogenase membrane anchor subunit: sdhD (CUC76_07700); succinate dehydrogenase flavoprotein subunit: CUC76_13305; succinate dehydrogenase iron-sulfur subunit: CUC76_13310; succinate dehydrogenase subunit C: CUC76_13315; succinate dehydrogenase subunit D: CUC76_13320.
(9) Fumarate <=> (S)-Malate. (S)-Malate <=> Fumarate + H2O (R01082, EC 4.2.1.2). Catalysed by fumarate hydratase D: CUC76_00330; fumarate hydratase, class I: CUC76_03270, CUC76_03435; fumarate hydratase, class II: fumC (CUC76_03430).
(10) (S)-Malate => Oxaloacetate. (S)-Malate + NAD+ <=> Oxaloacetate + NADH + H+ (R00342, EC 1.1.1.37). Catalysed by malate dehydrogenase: CUC76_18090. Alternatively: (S)-Malate + Quinone <=> Oxaloacetate + Hydroquinone (R00361, EC 1.1.5.4). Catalysed by malate dehydrogenase (quinone): mqo (CUC76_03225), mqo (CUC76_23270).

[Reaction sequence 2]
(1) Pyruvate + Thiamin diphosphate => 2-(alpha-Hydroxyethyl)thiamine diphosphate. Pyruvate + Thiamin diphosphate <=> 2-(alpha-Hydroxyethyl)thiamine diphosphate + CO2 (R00014, EC 1.2.4.1). Catalysed by pyruvate dehydrogenase E1 component: aceE (CUC76_11045).
(2) 2-(alpha-Hydroxyethyl)thiamine diphosphate + Enzyme N6-(lipoyl)lysine <=> [Dihydrolipoyllysine-residue acetyltransferase] S-acetyldihydrolipoyllysine + Thiamin diphosphate (R03270, EC 1.2.4.1). Catalysed by pyruvate dehydrogenase E1 component: aceE.
(3) [Dihydrolipoyllysine-residue acetyltransferase] S-acetyldihydrolipoyllysine <=> Acetyl-CoA + Enzyme N6-(dihydrolipoyl)lysine. Acetyl-CoA + Enzyme N6-(dihydrolipoyl)lysine <=> CoA + [Dihydrolipoyllysine-residue acetyltransferase] S-acetyldihydrolipoyllysine (R02569, EC 2.3.1.12). Catalysed by pyruvate dehydrogenase E2 component (dihydrolipoyllysine-residue acetyltransferase): CUC76_10270, aceF (CUC76_11040).
  Alternative to steps 1-3: Pyruvate => Acetyl-CoA. Pyruvate + CoA + NAD+ <=> Acetyl-CoA + CO2 + NADH + H+ (R00209, EC 1.2.1.104). Catalysed by pyruvate dehydrogenase E1 component: aceE; dihydrolipoyl dehydrogenase: lpdA; pyruvate dehydrogenase E2 component (dihydrolipoyllysine-residue acetyltransferase): CUC76_10270, aceF. Alternatively: 2 Reduced ferredoxin + Acetyl-CoA + CO2 + 2 H+ <=> 2 Oxidized ferredoxin + Pyruvate + CoA (R01196, EC 1.2.7.1). Catalysed by pyruvate-ferredoxin/flavodoxin oxidoreductase: nifJ (CUC76_03840). Alternatively: Pyruvate + CoA + Oxidized flavodoxin <=> Acetyl-CoA + CO2 + Reduced flavodoxin (R10866, EC 1.2.8.1). Catalysed by pyruvate-ferredoxin/flavodoxin oxidoreductase: nifJ.
(4) Enzyme N6-(dihydrolipoyl)lysine <=> Enzyme N6-(lipoyl)lysine. Reaction R07618 (lpdA), as in step 6 of reaction sequence 1.

[Further reactions]
  Oxaloacetate => Phosphoenolpyruvate. ATP + Oxaloacetate <=> ADP + Phosphoenolpyruvate + CO2 (R00341, EC 4.1.1.49). Catalysed by phosphoenolpyruvate carboxykinase (ATP): pckA (CUC76_17395), pckA (CUC76_25185).

[Compounds on the reference map, across all species]
Pyruvate; Acetyl-CoA; 2-Oxoglutarate; Oxaloacetate; Succinate; Thiamin diphosphate; Phosphoenolpyruvate; Succinyl-CoA; Fumarate; (S)-Malate; Citrate; Isocitrate; cis-Aconitate; 2-(alpha-Hydroxyethyl)thiamine diphosphate; Oxalosuccinate; 3-Carboxy-1-hydroxypropyl-ThPP; Enzyme N6-(lipoyl)lysine; Enzyme N6-(dihydrolipoyl)lysine; [Dihydrolipoyllysine-residue succinyltransferase] S-succinyldihydrolipoyllysine; [Dihydrolipoyllysine-residue acetyltransferase] S-acetyldihydrolipoyllysine

This pathway is Citrate cycle (TCA cycle) - Enterobacteriaceae bacterium S05.
KEGG pathway ebu00020
Class: Metabolism > Carbohydrate metabolism

The citrate cycle (TCA cycle, Krebs cycle) is an important aerobic pathway for the final steps of the oxidation of carbohydrates and fatty acids. The cycle starts with acetyl-CoA, the activated form of acetate, derived from glycolysis and pyruvate oxidation for carbohydrates and from beta oxidation of fatty acids. The two-carbon acetyl group in acetyl-CoA is transferred to the four-carbon compound of oxaloacetate to form the six-carbon compound of citrate. In a series of reactions two carbons in citrate are oxidized to CO2 and the reaction pathway supplies NADH for use in the oxidative phosphorylation and other metabolic processes. The pathway also supplies important precursor metabolites including 2-oxoglutarate. At the end of the cycle the remaining four-carbon part is transformed back to oxaloacetate. According to the genome sequence data, many organisms seem to lack genes for the full cycle, but contain genes for specific segments.

[Modules complete in this genome]
  Citrate cycle, first carbon oxidation, oxaloacetate => 2-oxoglutarate (M00010)
  Citrate cycle, second carbon oxidation, 2-oxoglutarate => oxaloacetate (M00011)
  Gluconeogenesis, oxaloacetate => fructose-6P (M00003)
  Citrate cycle (TCA cycle, Krebs cycle) (M00009)
  Pyruvate oxidation, pyruvate => acetyl-CoA (M00307)

[Related pathways]
  Glycolysis / Gluconeogenesis; Ascorbate and aldarate metabolism; Fatty acid biosynthesis; Fatty acid degradation; Oxidative phosphorylation; Arginine biosynthesis; Alanine, aspartate and glutamate metabolism; Valine, leucine and isoleucine degradation; Tyrosine metabolism; D-Amino acid metabolism; Glyoxylate and dicarboxylate metabolism
